N(7)-methylguanine-tRNA biosynthesis in Magnetospirillum molischianum DSM 120

Class: tRNA modification. Proteins placed by automatic annotation (unreviewed entries).

Member: tRNA (guanine(46)-N(7))-methyltransferase (EC 2.1.1.33). Genes: trmB (PHAMO_290044, H8FTP9)
  guanosine(46) in tRNA + S-adenosyl-L-methionine = N(7)-methylguanosine(46) in tRNA + S-adenosyl-L-homocysteine [RHEA:42708]
